Pyrimidine metabolism - Plectropomus leopardus (leopard coralgrouper)
KEGG pathway plep00240
Organism: Plectropomus leopardus (leopard coralgrouper) (Eukaryotes > Animals > Fishes > other Teleostei)
Derived from the reference map by orthology, which does not show that the pathway is active here.
Class: Metabolism > Nucleotide metabolism

Pyrimidine degradation, uracil => beta-alanine, thymine => 3-aminoisobutanoate (module M00046, complete in this genome):
Step 1: Uracil <=> 5,6-Dihydrouracil. 5,6-Dihydrouracil + NADP+ <=> Uracil + NADPH + H+ (R00978, EC 1.3.1.2). Catalysed by dihydropyrimidine dehydrogenase (NADP+): dpydb (121951329).
Step 2: 5,6-Dihydrouracil <=> 3-Ureidopropionate. 5,6-Dihydrouracil + H2O <=> 3-Ureidopropionate (R02269, EC 3.5.2.2). Catalysed by dihydropyrimidinase: dpys (121946069).
Step 3: 3-Ureidopropionate => beta-Alanine. 3-Ureidopropionate + H2O <=> beta-Alanine + CO2 + Ammonia (R00905, EC 3.5.1.6). Catalysed by beta-ureidopropionase: upb1 (121944516).
Step 4: New starting compound: Thymine <=> (R)-5,6-Dihydrothymine. (R)-5,6-Dihydrothymine + NADP+ <=> Thymine + NADPH + H+ (R01415, EC 1.3.1.2). Catalysed by dihydropyrimidine dehydrogenase (NADP+): dpydb.
Step 5: (R)-5,6-Dihydrothymine <=> (R)-3-Ureidoisobutyrate. (R)-5,6-Dihydrothymine + H2O <=> (R)-3-Ureidoisobutyrate (R03055, EC 3.5.2.2). Catalysed by dihydropyrimidinase: dpys.
Step 6: (R)-3-Ureidoisobutyrate => (R)-3-Amino-2-methylpropanoate. (R)-3-Ureidoisobutyrate + H2O <=> (R)-3-Amino-2-methylpropanoate + CO2 + Ammonia (R04666, EC 3.5.1.6). Catalysed by beta-ureidopropionase: upb1.

Pyrimidine ribonucleotide biosynthesis, UMP => UDP/UTP,CDP/CTP (module M00052, complete in this genome):
Step 1: UMP <=> UDP. ATP + UMP <=> ADP + UDP (R00158, EC 2.7.4.14). Catalysed by UMP-CMP kinase: cmpk1 (121951730); UMP-CMP kinase 2, mitochondrial: cmpk2 (121953899).
Step 2: UDP <=> UTP. ATP + UDP <=> ADP + UTP (R00156, EC 2.7.4.6). Catalysed by nucleoside-diphosphate kinase: nme4 (121957320); adenylate/nucleoside-diphosphate kinase: ak9 (121955452).
Step 3: UTP => CTP. ATP + UTP + Ammonia <=> ADP + Orthophosphate + CTP (R00571, EC 6.3.4.2). Catalysed by CTP synthase: 121945150, ctps1a (121957886). Alternatively: ATP + UTP + L-Glutamine + H2O <=> ADP + Orthophosphate + CTP + L-Glutamate (R00573, EC 6.3.4.2). Catalysed by CTP synthase: 121945150, ctps1a.
Step 4: CTP <=> CDP. ATP + CDP <=> ADP + CTP (R00570, EC 2.7.4.6). Catalysed by nucleoside-diphosphate kinase: nme4; adenylate/nucleoside-diphosphate kinase: ak9.

Pyrimidine deoxyribonucleotide biosynthesis, UDP => dTTP (module M00938, complete in this genome):
Step 1: UDP => dUDP. Reaction R02018. No gene is listed for this step.
Step 2: dUDP <=> dUTP. ATP + dUDP <=> ADP + dUTP (R02331, EC 2.7.4.6). Catalysed by nucleoside-diphosphate kinase: nme4; adenylate/nucleoside-diphosphate kinase: ak9.
Step 3: dUTP => dUMP. dUTP + H2O <=> dUMP + Diphosphate (R02100, EC 3.6.1.23). Catalysed by dUTP diphosphatase: dut (121947116).
Step 4: dUMP => dTMP. dUMP + 5,10-Methylenetetrahydrofolate <=> Dihydrofolate + dTMP (R02101, EC 2.1.1.45). Catalysed by thymidylate synthase: tyms (121963994).
Step 5: dTMP => dTDP. ATP + dTMP <=> ADP + dTDP (R02094, EC 2.7.4.9). Catalysed by dTMP kinase: dtymk (121938705).
Step 6: dTDP <=> dTTP. ATP + dTDP <=> ADP + dTTP (R02093, EC 2.7.4.6). Catalysed by nucleoside-diphosphate kinase: nme4; adenylate/nucleoside-diphosphate kinase: ak9.

De novo pyrimidine biosynthesis, glutamine (+ PRPP) => UMP (module M00051, partly present):
Step 1: L-Glutamine => Carbamoyl phosphate. 2 ATP + L-Glutamine + HCO3- + H2O <=> 2 ADP + Orthophosphate + L-Glutamate + Carbamoyl phosphate (R00575, EC 6.3.5.5). Catalysed by carbamoyl-phosphate synthase / aspartate carbamoyltransferase / dihydroorotase: cad (121955190).
Step 2: Carbamoyl phosphate => N-Carbamoyl-L-aspartate. Carbamoyl phosphate + L-Aspartate <=> Orthophosphate + N-Carbamoyl-L-aspartate (R01397, EC 2.1.3.2). Catalysed by carbamoyl-phosphate synthase / aspartate carbamoyltransferase / dihydroorotase: cad.
Step 3: N-Carbamoyl-L-aspartate <=> (S)-Dihydroorotate. (S)-Dihydroorotate + H2O <=> N-Carbamoyl-L-aspartate (R01993, EC 3.5.2.3). Catalysed by carbamoyl-phosphate synthase / aspartate carbamoyltransferase / dihydroorotase: cad.
Step 4: (S)-Dihydroorotate <=> Orotate. (S)-Dihydroorotate + Quinone <=> Orotate + Hydroquinone (R01868, EC 1.3.5.2). Catalysed by dihydroorotate dehydrogenase: dhodh (121948269).
Step 5: Orotate + 5-Phospho-alpha-D-ribose 1-diphosphate <=> Orotidine 5'-phosphate. Orotidine 5'-phosphate + Diphosphate <=> Orotate + 5-Phospho-alpha-D-ribose 1-diphosphate (R01870, EC 2.4.2.10). Catalysed by uridine monophosphate synthetase: umps (121948928).
Step 6: Orotidine 5'-phosphate => UMP. Orotidine 5'-phosphate <=> UMP + CO2 (R00965, EC 4.1.1.23). Catalysed by uridine monophosphate synthetase: umps.

Further reactions:
* UMP => Uridine. UMP + H2O <=> Uridine + Orthophosphate (R00963, EC 3.1.3.5). Catalysed by 5'-nucleotidase: nt5c2b (121941760), 121950439, 121953267, nt5c2a (121954601), nt5c1bb (121955994), nt5c1aa (121958331), nt5m (121958879), nt5c2l1 (121959695).
* Uridine => UMP. ATP + Uridine <=> ADP + UMP (R00964, EC 2.7.1.48). Catalysed by uridine kinase: uck2a (121941019), uckl1b (121946428), uckl1a (121947075), uck2b (121951602), si:ch211-243j20.2 (121955535), uck1 (121959533).
* Uracil <=> Pseudouridine 5'-phosphate. Uracil + D-Ribose 5-phosphate <=> Pseudouridine 5'-phosphate + H2O (R01055, EC 4.2.1.70). Catalysed by pseudouridylate synthase / pseudouridine kinase: zgc:136858 (121949721).
* Uridine => UMP. UTP + Uridine <=> UDP + UMP (R00967). Catalysed by uridine kinase: uck2a, uckl1b, uckl1a, uck2b, si:ch211-243j20.2, uck1.
* Uridine => UMP. GTP + Uridine <=> GDP + UMP (R00968, EC 2.7.1.48). Catalysed by uridine kinase: uck2a, uckl1b, uckl1a, uck2b, si:ch211-243j20.2, uck1.
* Uridine => UMP. ITP + Uridine <=> IDP + UMP (R00970). Catalysed by uridine kinase: uck2a, uckl1b, uckl1a, uck2b, si:ch211-243j20.2, uck1.
* Uridine <=> Uracil. Uridine + Orthophosphate <=> Uracil + alpha-D-Ribose 1-phosphate (R01876, EC 2.4.2.3). Catalysed by uridine phosphorylase: 121945841, upp2 (121949110).
* Uridine => UMP. dGTP + Uridine <=> dGDP + UMP (R01880). Catalysed by uridine kinase: uck2a, uckl1b, uckl1a, uck2b, si:ch211-243j20.2, uck1.
* Uridine => UMP. dTTP + Uridine <=> dTDP + UMP (R02097). Catalysed by uridine kinase: uck2a, uckl1b, uckl1a, uck2b, si:ch211-243j20.2, uck1.
* Uridine => UMP. dCTP + Uridine <=> dCDP + UMP (R02327). Catalysed by uridine kinase: uck2a, uckl1b, uckl1a, uck2b, si:ch211-243j20.2, uck1.
* Uridine => UMP. dUTP + Uridine <=> dUDP + UMP (R02332). Catalysed by uridine kinase: uck2a, uckl1b, uckl1a, uck2b, si:ch211-243j20.2, uck1.
* UDP => UMP. UDP + H2O <=> UMP + Orthophosphate (R00155, EC 3.6.1.5, 3.6.1.6). Catalysed by apyrase: entpd3 (121946172), entpd1 (121958628); ectonucleoside triphosphate diphosphohydrolase 5/6: entpd5a (121954000), entpd5b (121955604); soluble calcium-activated nucleotidase 1: cant1b (121941847), cant1a (121956498); ectonucleoside triphosphate diphosphohydrolase 4: entpd4 (121944757).
* dUMP => dUDP. ATP + dUMP <=> ADP + dUDP (R02098, EC 2.7.4.9). Catalysed by dTMP kinase: dtymk.
* dUMP => Deoxyuridine. dUMP + H2O <=> Deoxyuridine + Orthophosphate (R02102, EC 3.1.3.5, 3.1.3.89). Catalysed by 5'-nucleotidase: nt5c2b, 121950439, 121953267, nt5c2a, nt5c1bb, nt5c1aa, nt5m, nt5c2l1; 5'-deoxynucleotidase: hddc2 (121955643).
* Deoxyuridine => dUMP. ATP + Deoxyuridine <=> ADP + dUMP (R02099, EC 2.7.1.21). Catalysed by thymidine kinase: tk1 (121941783), tk2 (121955010).
* Deoxyuridine <=> Uracil. Deoxyuridine + Orthophosphate <=> Uracil + 2-Deoxy-D-ribose 1-phosphate (R02484, EC 2.4.2.3, 2.4.2.4). Catalysed by uridine phosphorylase: 121945841, upp2; thymidine phosphorylase: tymp (121961197).
* dTMP => Thymidine. dTMP + H2O <=> Thymidine + Orthophosphate (R01569, EC 3.1.3.5, 3.1.3.89). Catalysed by 5'-nucleotidase: nt5c2b, 121950439, 121953267, nt5c2a, nt5c1bb, nt5c1aa, nt5m, nt5c2l1; 5'-deoxynucleotidase: hddc2.
* Thymidine => dTMP. ATP + Thymidine <=> ADP + dTMP (R01567, EC 2.7.1.21). Catalysed by thymidine kinase: tk1, tk2.
* Thymidine <=> Thymine + 2-Deoxy-D-ribose 1-phosphate. Thymidine + Orthophosphate <=> Thymine + 2-Deoxy-D-ribose 1-phosphate (R01570, EC 2.4.2.4). Catalysed by thymidine phosphorylase: tymp.
* dTDP => dTMP. dTDP + H2O <=> dTMP + Orthophosphate (R02092, EC 3.6.1.5). Catalysed by apyrase: entpd3, entpd1.
* dTTP => dTDP. dTTP + H2O <=> dTDP + Orthophosphate (R02095, EC 3.6.1.5). Catalysed by apyrase: entpd3, entpd1.
* dTTP => dTMP. dTTP + H2O <=> dTMP + Diphosphate (R11323, EC 3.6.1.9, 3.6.1.-). Catalysed by ectonucleotide pyrophosphatase/phosphodiesterase family member 1/3: enpp1 (121955127), 121958217; putative bifunctional nucleoside triphosphate pyrophosphatase / methyltransferase: asmtl (121948969).
* UTP => UDP. UTP + H2O <=> UDP + Orthophosphate (R00159, EC 3.6.1.5). Catalysed by apyrase: entpd3, entpd1.
* UTP => UMP. UTP + H2O <=> UMP + Diphosphate (R00662, EC 3.6.1.9, 3.6.1.-). Catalysed by ectonucleotide pyrophosphatase/phosphodiesterase family member 1/3: enpp1, 121958217; putative bifunctional nucleoside triphosphate pyrophosphatase / methyltransferase: asmtl.
* CTP => CMP. CTP + H2O <=> CMP + Diphosphate (R00515, EC 3.6.1.9, 3.6.1.-). Catalysed by ectonucleotide pyrophosphatase/phosphodiesterase family member 1/3: enpp1, 121958217; putative bifunctional nucleoside triphosphate pyrophosphatase / methyltransferase: asmtl.
* Cytidine => CMP. ATP + Cytidine <=> ADP + CMP (R00513, EC 2.7.1.48). Catalysed by uridine kinase: uck2a, uckl1b, uckl1a, uck2b, si:ch211-243j20.2, uck1.
* CMP => Cytidine. CMP + H2O <=> Cytidine + Orthophosphate (R00511, EC 3.1.3.5). Catalysed by 5'-nucleotidase: nt5c2b, 121950439, 121953267, nt5c2a, nt5c1bb, nt5c1aa, nt5m, nt5c2l1.
* Cytidine => CMP. UTP + Cytidine <=> UDP + CMP (R00516). Catalysed by uridine kinase: uck2a, uckl1b, uckl1a, uck2b, si:ch211-243j20.2, uck1.
* CMP <=> CDP. ATP + CMP <=> ADP + CDP (R00512, EC 2.7.4.14). Catalysed by UMP-CMP kinase: cmpk1; UMP-CMP kinase 2, mitochondrial: cmpk2.
* CDP => CMP. CDP + H2O <=> CMP + Orthophosphate (R00514, EC 3.6.1.5). Catalysed by apyrase: entpd3, entpd1.
* dCDP <=> dCTP. ATP + dCDP <=> ADP + dCTP (R02326, EC 2.7.4.6). Catalysed by nucleoside-diphosphate kinase: nme4; adenylate/nucleoside-diphosphate kinase: ak9.
* dCTP => dCMP. dCTP + H2O <=> dCMP + Diphosphate (R01668, EC 3.6.1.12). Catalysed by dCTP diphosphatase: dctpp1 (121942310).
* dCMP => dUMP. dCMP + H2O <=> dUMP + Ammonia (R01663, EC 3.5.4.12). Catalysed by dCMP deaminase: dctd (121942159).
* dCMP => Deoxycytidine. dCMP + H2O <=> Deoxycytidine + Orthophosphate (R01664, EC 3.1.3.5, 3.1.3.89). Catalysed by 5'-nucleotidase: nt5c2b, 121950439, 121953267, nt5c2a, nt5c1bb, nt5c1aa, nt5m, nt5c2l1; 5'-deoxynucleotidase: hddc2.
* Deoxycytidine => dCMP. ATP + Deoxycytidine <=> ADP + dCMP (R01666, EC 2.7.1.74). Catalysed by deoxycitidine/deoxyadenosine/deoxyguanosine kinase: zgc:110540 (121952244), dck (121959865).
* dCMP <=> dCDP. ATP + dCMP <=> ADP + dCDP (R01665, EC 2.7.4.14). Catalysed by UMP-CMP kinase: cmpk1; UMP-CMP kinase 2, mitochondrial: cmpk2.
* 2'-Deoxy-5-hydroxymethylcytidine-5'-diphosphate => 2'-Deoxy-5-hydroxymethylcytidine-5'-triphosphate. 2'-Deoxy-5-hydroxymethylcytidine-5'-diphosphate + ATP <=> 2'-Deoxy-5-hydroxymethylcytidine-5'-triphosphate + ADP (R00139, EC 2.7.4.6). Catalysed by nucleoside-diphosphate kinase: nme4.
* Deoxycytidine => Deoxyuridine. Deoxycytidine + H2O <=> Deoxyuridine + Ammonia (R02485, EC 3.5.4.5). Catalysed by cytidine deaminase: cdab (121953869), 121962297.
* Cytidine => CMP. GTP + Cytidine <=> GDP + CMP (R00517, EC 2.7.1.48). Catalysed by uridine kinase: uck2a, uckl1b, uckl1a, uck2b, si:ch211-243j20.2, uck1.
* Cytidine => CMP. dATP + Cytidine <=> dADP + CMP (R01548). Catalysed by uridine kinase: uck2a, uckl1b, uckl1a, uck2b, si:ch211-243j20.2, uck1.
* Cytidine => Uridine. Cytidine + H2O <=> Uridine + Ammonia (R01878, EC 3.5.4.5). Catalysed by cytidine deaminase: cdab, 121962297.
* Cytidine => CMP. dGTP + Cytidine <=> dGDP + CMP (R02091). Catalysed by uridine kinase: uck2a, uckl1b, uckl1a, uck2b, si:ch211-243j20.2, uck1.
* Cytidine => CMP. dCTP + Cytidine <=> dCDP + CMP (R02371). Catalysed by uridine kinase: uck2a, uckl1b, uckl1a, uck2b, si:ch211-243j20.2, uck1.
* Cytidine => CMP. dUTP + Cytidine <=> dUDP + CMP (R02372). Catalysed by uridine kinase: uck2a, uckl1b, uckl1a, uck2b, si:ch211-243j20.2, uck1.
* CTP => CDP. CTP + H2O <=> CDP + Orthophosphate (R00569, EC 3.6.1.5). Catalysed by apyrase: entpd3, entpd1.
* P1,P4-Bis(5'-uridyl) tetraphosphate => UTP. P1,P4-Bis(5'-uridyl) tetraphosphate + H2O <=> UTP + UMP (R00969, EC 3.6.1.17). Catalysed by bis(5'-nucleosidyl)-tetraphosphatase: nudt2 (121953633).
* Pseudouridine => Pseudouridine 5'-phosphate. ATP + Pseudouridine <=> ADP + Pseudouridine 5'-phosphate (R03315, EC 2.7.1.83). Catalysed by pseudouridylate synthase / pseudouridine kinase: zgc:136858.

Modules complete in this genome:
* Pyrimidine degradation, uracil => beta-alanine, thymine => 3-aminoisobutanoate (M00046)
* Pyrimidine ribonucleotide biosynthesis, UMP => UDP/UTP,CDP/CTP (M00052)
* Pyrimidine deoxyribonucleotide biosynthesis, UDP => dTTP (M00938)
